Carbohydrate-active enzymes of one genome, by CAZy family (locus or protein name [GenBank protein]).
Glycoside Hydrolases (GH) in 41 proteins; GlycosylTransferases (GT) in 39 proteins; Carbohydrate Esterases (CE) in 6 proteins; Carbohydrate-Binding Modules (CBM) in 9 proteins

GH1
  B5762_02975 (BglA) [ARH98490.1]
  B5762_02788 (AscB) [ARH98321.1]
  B5762_03930 (BglB) [ARH99384.1]
GH2
  B5762_03196 (EbgA) [ARH98701.1]
  B5762_01722 (UidA) [ARH97348.1]
GH3
  B5762_01207 (NagZ) [ARH96882.1]
  B5762_02226 (BglX) [ARH97807.1]
GH4
  B5762_03889 (GlvG) [ARH99344.1]
  B5762_01848 (ChbF) [ARH97468.1]
  B5762_04378 (MelA) [ARH99784.1]
GH8
  B5762_03684 (BcsZ) [ARH99158.1]
GH13
  B5762_04503 (TreC) [ARH99904.1]
  B5762_01414 (YcjM) [ARH97073.1]
  B5762_03733 (MalS) [ARH99202.1]
GH23
  B5762_01281 (EmtA) [ARH96948.1]
  B5762_03041 (MltC) [ARH98553.1]
  B5762_04689 (SlT) [ARI00065.1]
GH23+CBM50+CBM50
  B5762_00227 (MltD) [ARH95992.1]
GH24
  B5762_01469 (YdfQ) [ARH97124.1]
  B5762_00564 (RrrD) [ARH96298.1]
GH25
  B5762_02195 (YegX) [ARH97777.1]
GH31
  B5762_03842 [ARH99302.1]
  B5762_03834 (YicI) [ARH99295.1]
GH37
  B5762_01285 (TreA) [ARH96952.1]
  B5762_03669 (TreF) [ARH99144.1]
GH38
  B5762_00753 (MngB) [ARH96465.1]
GH63
  B5762_03200 (YgjK) [ARH98705.1]
GH65
  B5762_01421 (YcjT) [ARH97080.1]
GH73
  B5762_01180 (FlgJ) [ARH96856.1]
GH77
  B5762_03555 (MalQ) [ARH99036.1]
GH102
  B5762_02895 (MltA) [ARH98421.1]
GH127
  B5762_03749 [ARH99217.1]
GH186
  B5762_01148 (OpgG) [ARH96824.1]
  B5762_01518 (OpgD) [ARH97163.1]
GHnc
  B5762_03732 (BaX) [ARH99201.1]
  B5762_01197 (YceG) [ARH96872.1]
GT2
  B5762_03686 (BcsA) [ARH99160.1]
  B5762_01149 (OpgH) [ARH96825.1]
  B5762_03799 [ARH99263.1]
  B5762_02117 (WbbD) (fragment) [ARH97706.1]
  B5762_02357 (ArnC) [ARH97929.1]
  B5762_01123 (PgaC) [ARH96802.1]
  B5762_02147 (WcaA) [ARH97735.1]
  B5762_03792 (WaaH) [ARH99256.1]
  B5762_02143 (WcaE) [ARH97731.1]
GT4
  B5762_02132 (WcaL) [ARH97720.1]
  B5762_02118 (WbbC) [ARH97707.1]
  B5762_03807 (WaaG) [ARH99268.1]
  B5762_02138 (WcaI) [ARH97726.1]
  B5762_02145 (WcaC) [ARH97733.1]
GT5
  B5762_03569 (GlgA) [ARH99050.1]
GT8
  B5762_03800 (RfaJ) [ARH99264.1]
  B5762_03805 [ARH99266.1]
GT9
  B5762_03808 (WaaQ) [ARH99269.1]
  B5762_03796 (WaaF) [ARH99260.1]
  B5762_03797 (WaaC) [ARH99261.1]
GT19
  B5762_00197 (LpxB) [ARH95968.1]
GT20
  B5762_02027 (OtsA) [ARH97639.1]
GT26
  B5762_04005 (WecG) [ARH99450.1]
GT28
  B5762_00097 (MurG) [ARH95871.1]
GT30
  B5762_03809 (WaaA) [ARH99270.1]
GT35
  B5762_03556 (MalP) [ARH99037.1]
  B5762_03568 (GlgP) [ARH99049.1]
GT51
  B5762_03334 (MtgA) [ARH98832.1]
  B5762_02604 (PbpC) [ARH98160.1]
  B5762_00161 (MrcB) [ARH95934.1]
  B5762_03531 (MrcA) [ARH99013.1]
GT56
  B5762_04003 (WecF) [ARH99448.1]
GT83
  B5762_02360 (ArnT) [ARH97932.1]
GT107+GT107
  B5762_03057 (KpsC) [ARH98568.1]
GT119
  B5762_00651 (MrdB) [ARH96378.1]
  B5762_00096 (FtsW) [ARH95870.1]
GT120
  B5762_04004 (WzyE) [ARH99449.1]
GT121
  B5762_03798 (RfaL) [ARH99262.1]
GT135
  B5762_02119 (WyZ) [ARH97708.1]
CE4+GH153
  B5762_01124 (PgaB) [ARH96803.1]
CE8
  B5762_00781 (YbhC) [ARH96484.1]
CE9
  B5762_00692 (NagA) [ARH96408.1]
  B5762_03258 (AgaA) [ARH98760.1]
CE11
  B5762_00103 (LpxC) [ARH95877.1]
CEnc
  B5762_04581 (NanS) [ARH99970.1]
CBM5+CBM5+CBM5+GH18
  B5762_03467 (ChiA) [ARH98954.1]
CBM34+GH13
  B5762_00389 (MalZ) [ARH96138.1]
CBM48+GH13
  B5762_03572 (GlgB) [ARH99053.1]
  B5762_03571 (GlgX) [ARH99052.1]
CBM50
  B5762_02732 (YgaU) [ARH98274.1]
  B5762_02815 (NlpD) [ARH98347.1]
  B5762_02937 (YgeR) [ARH98452.1]
  B5762_01987 (MepM) [ARH97600.1]

Name of this entry: Escherichia coli BLR(DE3).